photosynthesis light reactions

Organism: Zea mays NC358
Source: MaizeGDB_E2P2_NC358 E2P2 pathway table (computationally predicted pathway/genome database)

Reaction steps:
1. hν [cytosol] + 2 plastoquinone + 4 H+ [out] + 2 H2O [in] => 2 plastoquinol + 4 H+ [in] + dioxygen [in] (EC 1.10.3.9; PSII-RXN)
   enzyme: photosystem II, encoded by Zm00037ab028710, Zm00037ab035340, Zm00037ab051430, Zm00037ab071630, Zm00037ab077320, Zm00037ab124440, Zm00037ab139270, Zm00037ab151210, Zm00037ab160680, Zm00037ab252050, Zm00037ab258800, Zm00037ab258830, Zm00037ab258930, Zm00037ab258950, Zm00037ab259000, Zm00037ab302630, Zm00037ab313470, Zm00037ab334490, Zm00037ab340090, Zm00037ab340510, Zm00037ab357200, Zm00037ab362540, Zm00037ab384870, Zm00037ab439980, Zm00037ab440090, Zm00037ab440110, Zm00037ab440170, Zm00037ab440190, Zm00037ab440200, Zm00037ab440300, Zm00037ab440800, Zm00037ab440810, Zm00037ab440820, Zm00037ab440840, Zm00037ab440870, Zm00037ab440900, Zm00037ab441050, Zm00037ab441230, Zm00037ab442010, Zm00037ab442020, Zm00037ab442270, Zm00037ab442330, Zm00037ab442340, Zm00037ab442510, Zm00037ab442570, Zm00037ab442630, Zm00037ab442660, Zm00037ab443310, Zm00037ab443320, Zm00037ab443330, Zm00037ab443340, Zm00037ab443510, Zm00037ab443780, Zm00037ab443830, Zm00037ab444380, Zm00037ab444390, Zm00037ab444870, Zm00037ab444890, Zm00037ab444900
2. a plastoquinol + 2 oxidized plastocyanin [in] + 2 H+ [out] => a plastoquinone + 4 H+ [in] + 2 reduced plastocyanin [in] (EC 7.1.1.6; PLASTOQUINOL--PLASTOCYANIN-REDUCTASE-RXN)
   no enzyme is linked to this step in the database
3. hν [cytosol] + a reduced plastocyanin [in] + an oxidized ferredoxin [iron-sulfur] cluster [out] => an oxidized plastocyanin [in] + a reduced ferredoxin [iron-sulfur] cluster [out] (EC 1.97.1.12; RXN-15479)
   enzyme: photosystem I, encoded by Zm00037ab022020, Zm00037ab056470, Zm00037ab059470, Zm00037ab084130, Zm00037ab215970, Zm00037ab324550, Zm00037ab444310
4. NADP+ [out] + H+ [out] + 2 reduced ferredoxin [iron-sulfur] cluster [out] <=> 2 oxidized ferredoxin [iron-sulfur] cluster [out] + NADPH [out] (EC 1.18.1.2; 1.18.1.2-RXN)
   enzyme: ferredoxin--NADP(+) reductase, encoded by Zm00037ab059940, Zm00037ab076840, Zm00037ab076850, Zm00037ab089030, Zm00037ab121370, Zm00037ab141200, Zm00037ab188460, Zm00037ab304280, Zm00037ab321920, Zm00037ab366880, Zm00037ab383430

Genes (77): Zm00037ab028710, Zm00037ab035340, Zm00037ab051430, Zm00037ab071630, Zm00037ab077320, Zm00037ab124440, Zm00037ab139270, Zm00037ab151210, Zm00037ab160680, Zm00037ab252050, Zm00037ab258800, Zm00037ab258830, Zm00037ab258930, Zm00037ab258950, Zm00037ab259000, Zm00037ab302630, Zm00037ab313470, Zm00037ab334490, Zm00037ab340090, Zm00037ab340510, Zm00037ab357200, Zm00037ab362540, Zm00037ab384870, Zm00037ab439980, Zm00037ab440090, Zm00037ab440110, Zm00037ab440170, Zm00037ab440190, Zm00037ab440200, Zm00037ab440300, Zm00037ab440800, Zm00037ab440810, Zm00037ab440820, Zm00037ab440840, Zm00037ab440870, Zm00037ab440900, Zm00037ab441050, Zm00037ab441230, Zm00037ab442010, Zm00037ab442020, Zm00037ab442270, Zm00037ab442330, Zm00037ab442340, Zm00037ab442510, Zm00037ab442570, Zm00037ab442630, Zm00037ab442660, Zm00037ab443310, Zm00037ab443320, Zm00037ab443330, Zm00037ab443340, Zm00037ab443510, Zm00037ab443780, Zm00037ab443830, Zm00037ab444380, Zm00037ab444390, Zm00037ab444870, Zm00037ab444890, Zm00037ab444900, Zm00037ab022020, Zm00037ab056470, Zm00037ab059470, Zm00037ab084130, Zm00037ab215970, Zm00037ab324550, Zm00037ab444310, Zm00037ab059940, Zm00037ab076840, Zm00037ab076850, Zm00037ab089030, Zm00037ab121370, Zm00037ab141200, Zm00037ab188460, Zm00037ab304280, Zm00037ab321920, Zm00037ab366880, Zm00037ab383430

Identifier: PWY-101
Pathway class: Electron Transfer Chains; Photosynthesis
Expected taxonomic range: Cyanobacteriota; Dictyochophyceae; Glaucocystophyceae; Chlorarachniophyceae; Raphidophyceae; Eustigmatophyceae; Dinophyceae; Chromerida; Bacillariophyta; Cryptophyta; Haptophyceae; Xanthophyceae; Chlorophyta; Euglenozoa; Rhodophyta; Phaeophyceae; Chrysophyceae; Bacteria; Viridiplantae
Evidence in the reference record: experimental

Summary (from the reference record of this pathway):
Photosynthesis is composed of two processes, the light reactions and the dark reactions. The light reactions take place in the two photosystems - photosystem I and photosystem II, where light energy is harvested and is used to power the transfer of electrons from water, via a series of electron donors and acceptors, to the final acceptor NADP+, which is reduced to NADPH. The NADPH generated by the light reactions is used for sugar synthesis in the dark reactions. The light reactions also generate a proton motive force across the thylakoid membrane, and the proton gradient is used to synthesize ATP. There are two general chemical reactions involved in the light reactions: water oxidation in photosystem II, and NADP reduction in photosystem I. Both of the photosystems are large multiprotein complexes contained within the thylakoid membranes of all types of plants, algae and cyanobacteria, and both photosystems capture the light by means of large antennae systems, consisting of chlorophylls and carotenoids. Photosystem II (PSII) utilizes solar energy for splitting water molecules, and transfers the electrons obtained from the water molecule via an electron transfer chain that ends with a plastoquinone. The excitation of the photosystem II reaction center (RC) via light absorption by chlorophylls in the antenna drives the transfer of a very high potential electron from the cluster of four chlorophylls bound to the D1- and D2-proteins (known as P680) to a pheophytin acceptor, resulting in a P680* radical. The radical transfers the electron to a firmly bound a plastoquinone (PQ) called QA, which transfers it to a second, not firmly bound PQ, called QB. When QB is fully reduced and protonated to PLASTOQUINOL-1 (PQH2) form, it diffuses from the QB-binding site into the lipid matrix of the membrane (for more information see photosystem II). The path between the two photosystems is not direct. The QB plastoquinone first transfers the electrons to a third complex, the plastoquinol--plastocyanin reductase (better known as the cytochrome b6f complex monomer), where the electrons are transferred to the protein plastocyanin. Finally plastocyanin travels to photosystem I, and delivers the electrons to one of its components, P700, which is located on the inside of the thylakoids (the lumen). photosystem I (PS I) catalyzes the light driven electron transfer from plastocyanin to a ferredoxin, which is on the stromal side of the membrane. As in photosystem II, photosystem I performs both light capturing and electron transfer. The light capturing is performed by the large antenna system that consists of 90 antenna chlorophylls and 22 carotenoids. The electron transport chain consists of six chlorophylls, two phylloquinones and three [4Fe-4S] iron-sulfur clusters. The electron transfer chain of PS I starts with P700, a heterodimer of a chlorophyll a and a chlorophyll a' (the C13 epimer of chlorophyll a). As in photosystem II, a high energy electron is removed from P700 after excitation by light, and that electron is transferred through the system. The role of the electron delivered from photosystem II by plastocyanin is to re-reduce P700. From P700 the electron is transferred stepwise to A (a chlorophyll a molecule), A0 (another chlorophyll a molecule), A1 (a phylloquinone molecule) and then through three 4Fe4S clusters, named FX, FA and FB. From the terminal 4Fe4S cluster, FB, the electron is transferred to the 2Fe2S cluster of a ferredoxin, which leaves photosystem I and transfers the electron to the ferredoxin-NADP oxidoreductase (EC 1.18.1.2), where NADP+ is finally reduced to NADPH. Under conditions of iron limitation, a flavodoxin may replace the ferredoxin [PMID 15977059]. Cyanobacterial PS I can exist in both trimeric and monomeric forms. The trimeric form has been shown to be the prominent oligomeric state at low light intensity. The monomeric unit of PSI from Synechococcus elongatus consists of 12 protein subunits, to which 127 cofactors are non-covalently bound. Some components of photosystem I and photosystem II in plants are different from those in photosynthetic microbes.
